Aminoacyl-tRNA biosynthesis in unclassified Mediterranea (metagenomic species pangenome msp_1278)
Subsystem of Gut microbiome atlas model msp_1278, a genome-scale metabolic model of unclassified Mediterranea (metagenomic species pangenome msp_1278). It holds 14 reactions.
The model file names no subsystems; reactions are grouped by the subsystem or pathway that their identifiers have in BiGG, VMH, KEGG or MetaCyc, so a group may be only a fragment of its pathway.

- ATP + H+ + L-Tyrosine + tRNA(Tyr) -> PPi + AMP + L-Tyrosyl-tRNA(Tyr) in the cytosol. L-Tyrosine:tRNA(Tyr) ligase (AMP-forming) (EC 6.1.1.1), no gene assigned.
- ATP + H+ + L-Asparagine + tRNA(Asn) -> PPi + AMP + Asn-tRNA(Asn) in the cytosol. L-Asparagine:tRNA(Asn) ligase (AMP-forming) (EC 6.1.1.22), no gene assigned.
- ATP + H+ + L-Cysteine + tRNA(Cys) -> PPi + AMP + L-Cysteinyl-tRNA(Cys) in the cytosol. L-Cysteine:tRNA(Cys) ligase (AMP-forming) (EC 6.1.1.16), no gene assigned.
- ATP + L-Glutamine + H+ + tRNA(Gln) -> PPi + AMP + Gln-tRNA(Gln) in the cytosol. L-Glutamine:tRNA(Gln) ligase (AMP-forming) (EC 6.1.1.18), no gene assigned.
- ATP + Glycine + H+ + tRNA(Gly) -> PPi + AMP + Glycyl-tRNA(Gly) in the cytosol. Glycine:tRNA(Gly) ligase (AMP-forming) (EC 6.1.1.14), no gene assigned.
- ATP + H+ + L-Histidine + tRNA(His) -> PPi + AMP + L-Histidyl-tRNA(His) in the cytosol. L-Histidine:tRNA(His) ligase (AMP-forming) (EC 6.1.1.21), no gene assigned.
- ATP + L-Methionine + H+ + tRNA(Met) -> PPi + AMP + L-Methionyl-tRNA in the cytosol. L-Methionine:tRNAMet ligase (AMP-forming) (EC 6.1.1.10), no gene assigned.
- ATP + L-Phenylalanine + H+ + tRNA(Phe) -> PPi + AMP + L-Phenylalanyl-tRNA(Phe) in the cytosol. L-Phenylalanine:tRNA(Ala) ligase (AMP-forming) (EC 6.1.1.20), no gene assigned.
- ATP + H+ + L-Proline + tRNA(Pro) -> PPi + AMP + L-Prolyl-tRNA(Pro) in the cytosol. L-Proline:tRNA(Pro) ligase (AMP-forming) (EC 6.1.1.15), no gene assigned.
- ATP + L-Serine + tRNA(Ser) -> PPi + AMP + L-Seryl-tRNA(Ser) in the cytosol. L-Serine:tRNA(Ser) ligase (AMP-forming) (EC 6.1.1.11), no gene assigned.
- ATP + L-Threonine + tRNA(Thr) -> PPi + AMP + L-Threonyl-tRNA(Thr) in the cytosol. L-Threonine:tRNA(Thr) ligase (AMP-forming) (EC 6.1.1.3), no gene assigned.
- ATP + L-Tryptophan + H+ + tRNA(Trp) -> PPi + AMP + L-Tryptophanyl-tRNA(Trp) in the cytosol. L-Tryptophan -tRNA(Trp) ligase (AMP-forming) (EC 6.1.1.2), no gene assigned.
- ATP + H+ + L-Valine + tRNA(Val) -> PPi + AMP + L-Valyl-tRNA(Val) in the cytosol. L-Valine:tRNAVal ligase (AMP-forming) (EC 6.1.1.9), no gene assigned.
- ATP + L-Aspartate + H+ + tRNA(Asp) -> PPi + AMP + L-Aspartyl-tRNA(Asp) in the cytosol. L-Aspartate:tRNA(Asp) ligase (AMP-forming) (EC 6.1.1.12, 6.1.1.23), no gene assigned.